Ether lipid biosynthesis in Setophaga kirtlandii

Class: Glycerolipid metabolism. Proteins placed by automatic annotation (unreviewed entries).

Member: alkylglycerone-phosphate synthase (EC 2.5.1.26). Genes: Agps_0 (SETKIR_R04485, A0A7L0QVQ3), Agps_2 (SETKIR_R04489, A0A7L0QW61), Agps_1 (SETKIR_R04487, A0A7L0QXC3)
  a long chain fatty alcohol + a 1-acylglycerone 3-phosphate = a 1-O-alkylglycerone 3-phosphate + a long-chain fatty acid + H(+) [RHEA:36171]
